FMN biosynthesis in Legionella rubrilucens

Class: Cofactor biosynthesis. Proteins placed by automatic annotation (unreviewed entries).

Sub-pathway: FMN from riboflavin (ATP route)
Step 1 of 1: riboflavin kinase (EC 2.7.1.26); FAD synthase (EC 2.7.7.2). Genes: ribF (Lrub_1187, A0A0W0XWY3)
  riboflavin + ATP = FMN + ADP + H(+) [RHEA:14357]
  FMN + ATP + H(+) = FAD + diphosphate [RHEA:17237]
